# Protein translocation > chloroplast > thylakoid membrane SRP insertion system > TIC-to-SRP handover factor (LTD)

Organism: Actinidia chinensis
Source: MapMan bin assignment (PLAZA 5.0)

Genes assigned to this bin (2):
- Actinidia09913
- Actinidia05108

Identifier: 23.1.7.1
Parent bin: Protein translocation > chloroplast > thylakoid membrane SRP insertion system
